One subsystem of EMBL GEMs Bacillus shackletonii LMG 18435, a genome-scale metabolic model of Bacillus shackletonii LMG 18435: 101 reactions and 94 genes.
The model file names no subsystems; reactions are grouped by the subsystem or pathway that their identifiers have in BiGG, VMH, KEGG or MetaCyc, so a group may be only a fragment of its pathway.

1. 2-dehydro-D-gluconate reductase (NADH)
   H+ + Nicotinamide adenine dinucleotide - reduced + 2-Dehydro-D-gluconate -> D-Gluconate + Nicotinamide adenine dinucleotide  (cytosol)
   Genes: WP_055738279.1

2. 5-dehydro-D-gluconate reductase, EC 1.1.1.69
   5-Dehydro-D-gluconate + H+ + Nicotinamide adenine dinucleotide phosphate - reduced <-> D-Gluconate + Nicotinamide adenine dinucleotide phosphate  (cytosol)
   Genes: WP_055738429.1

3. Gluconokinase, EC 2.7.1.12
   ATP + D-Gluconate -> 6-Phospho-D-gluconate + ADP + H+  (cytosol)
   Genes: WP_055738074.1

4. 2-dehydro-D-gluconate reductase (NADPH), EC 1.1.1.215
   H+ + Nicotinamide adenine dinucleotide phosphate - reduced + 2-Dehydro-D-gluconate -> D-Gluconate + Nicotinamide adenine dinucleotide phosphate  (cytosol)
   Genes: WP_055738279.1

5. Arbutin 6-phosphate glucohydrolase, EC 3.2.1.86
   Arbutin 6-phosphate + H2O -> D-Glucose 6-phosphate + Hydroquinone  (cytosol)
   Genes: WP_055739716.1 or WP_055741562.1 or WP_055742142.1

6. Fructoselysine phosphate deglycase
   Fructoselysine Phosphate + H2O <-> D-Glucose 6-phosphate + L-Lysine  (cytosol)
   Genes: WP_055739868.1

7. Phosphoglucomutase, EC 5.4.2.5
   D-Glucose 1-phosphate <-> D-Glucose 6-phosphate  (cytosol)
   Genes: WP_055737855.1 or WP_055738424.1

8. N-acetylmuramate 6-phosphate hydrolase, EC 4.2.1.126
   N-acetylmuramate 6-phosphate + H2O -> N-Acetyl-D-glucosamine 6-phosphate + D-Lactate  (cytosol)
   Genes: WP_055741483.1

9. N-acetylglucosamine-6-phosphate deacetylase, EC 3.5.1.25
   N-Acetyl-D-glucosamine 6-phosphate + H2O -> Acetate + D-Glucosamine 6-phosphate  (cytosol)
   Genes: WP_055738291.1

10. Glucosamine-6-phosphate deaminase, EC 3.5.99.6
   D-Glucosamine 6-phosphate + H2O -> D-Fructose 6-phosphate + Ammonium  (cytosol)
   Genes: WP_055738292.1 or WP_055738608.1 or WP_055740045.1

11. D-fructose 6-phosphate phosphatase
   D-Fructose 6-phosphate + H2O -> D-Fructose + Phosphate  (cytosol)
   Genes: WP_055738450.1

12. Hexokinase (D-fructose:ATP), EC 2.7.1.4
   ATP + D-Fructose -> ADP + D-Fructose 6-phosphate + H+  (cytosol)
   Genes: WP_055738267.1 or WP_055738514.1

13. Mannitol-1-phosphate 5-dehydrogenase, EC 1.1.1.17
   D-Mannitol 1-phosphate + Nicotinamide adenine dinucleotide <-> D-Fructose 6-phosphate + H+ + Nicotinamide adenine dinucleotide - reduced  (cytosol)
   Genes: WP_055741899.1

14. Mannose-6-phosphate isomerase, EC 5.3.1.8
   D-Mannose 6-phosphate <-> D-Fructose 6-phosphate  (cytosol)
   Genes: WP_055738268.1

15. N-acetylmannosamine 6-phosphate epimerase, EC 5.1.3.9
   N-Acetyl-D-mannosamine 6-phosphate <-> N-Acetyl-D-glucosamine 6-phosphate  (cytosol)
   Genes: WP_055742424.1

16. N-Acetylneuraminate lyase, EC 4.1.3.3
   N-Acetylneuraminate -> N-Acetyl-D-mannosamine + Pyruvate  (cytosol)

17. N-acetyl-D-mannosamine kinase, EC 2.7.1.60
   N-Acetyl-D-mannosamine + ATP -> N-Acetyl-D-mannosamine 6-phosphate + ADP + H+  (cytosol)
   Genes: WP_055738801.1

18. Methylisocitrate lyase, EC 4.1.3.30
   Methylisocitrate <-> Pyruvate + Succinate  (cytosol)

19. Propanoyl-CoA: succinate CoA-transferase, EC 2.8.3.1
   Propanoyl-CoA + Succinate -> Propionate (n-C3:0) + Succinyl-CoA  (cytosol)
   Genes: WP_055742389.1

20. Acetate-CoA ligase (ADP-forming), EC 6.2.1.13
   ATP + Coenzyme A + Propionate (n-C3:0) -> ADP + Phosphate + Propanoyl-CoA  (cytosol)
   Genes: WP_055741971.1

21. 2-methylcitrate synthase, EC 2.3.3.5
   H2O + Oxaloacetate + Propanoyl-CoA -> 2-Methylcitrate + Coenzyme A + H+  (cytosol)

22. 2-methylcitrate dehydratase, EC 4.2.1.79
   2-Methylcitrate -> Cis-2-Methylaconitate + H2O  (cytosol)

23. 2-methylisocitrate dehydratase, EC 4.2.1.99
   Cis-2-Methylaconitate + H2O <-> Methylisocitrate  (cytosol)
   Genes: WP_055742381.1

24. Phosphate acetyltransferase, EC 2.3.1.8
   Phosphate + Propanoyl-CoA -> Coenzyme A + Propanoyl phosphate  (cytosol)
   Genes: WP_055741457.1

25. Propionate kinase, EC 2.7.2.15
   ADP + Propanoyl phosphate <-> ATP + Propionate (n-C3:0)  (cytosol)
   Genes: WP_055739027.1

26. Methylmalonyl-CoA mutase
   Succinyl-CoA -> (S)-Methylmalonyl-CoA  (cytosol)
   Genes: WP_055739339.1

27. Methylmalonyl-CoA decarboxylase, EC 4.1.1.9
   H+ + (S)-Methylmalonyl-CoA -> CO2 + Propanoyl-CoA  (cytosol)

28. Methylmalonyl-CoA epimerase, EC 5.1.99.1
   (R)-Methylmalonyl-CoA <-> (S)-Methylmalonyl-CoA  (cytosol)
   Genes: WP_055739341.1

29. Methylmalonyl-CoA mutase, EC 5.4.99.2
   Succinyl-CoA -> (R)-Methylmalonyl-CoA  (cytosol)
   Genes: WP_055739339.1 or WP_055739846.1 or (WP_055739339.1 and WP_083489270.1)

30. Alcohol dehydrogenase (methanol), EC 1.1.1.244
   Methanol + Nicotinamide adenine dinucleotide <-> Formaldehyde + H+ + Nicotinamide adenine dinucleotide - reduced  (cytosol)

31. Alcohol dehydrogenase (butanol), EC 1.1.1, 1.1.1.-
   Nicotinamide adenine dinucleotide + Butanol <-> Butanal + H+ + Nicotinamide adenine dinucleotide - reduced  (cytosol)

32. Aldehyde dehydrogenase (butanal, NAD)
   Butanal + H2O + Nicotinamide adenine dinucleotide -> Butyrate (n-C4:0) + 2 H+ + Nicotinamide adenine dinucleotide - reduced  (cytosol)
   Genes: WP_055739580.1

33. Allantoate amidohydrolase, EC 3.5.3.9
   Allantoate + 2 H+ + 2 H2O -> CO2 + 2 Ammonium + (-)-Ureidoglycolate  (cytosol)
   Genes: WP_055741819.1

34. Altronate hydrolase, EC 4.2.1.7
   D-Altronate -> 2-Dehydro-3-deoxy-D-gluconate + H2O  (cytosol)
   Genes: WP_055738522.1

35. 2-dehydro-3-deoxygluconokinase, EC 2.7.1.45
   2-Dehydro-3-deoxy-D-gluconate + ATP -> 2-Dehydro-3-deoxy-D-gluconate 6-phosphate + ADP + H+  (cytosol)
   Genes: WP_055738514.1

36. L-fucose isomerase, EC 5.3.1.3
   D Arabinose <-> D-Ribulose  (cytosol)
   Genes: WP_055740333.1

37. L-arabinose isomerase, EC 5.3.1.4
   L-Arabinose <-> L-Ribulose  (cytosol)
   Genes: WP_055738561.1

38. L-ribulokinase (L-ribulose), EC 2.7.1.16
   ATP + L-Ribulose -> ADP + H+ + L-Ribulose 5-phosphate  (cytosol)
   Genes: WP_055738559.1

39. L-ribulose-phosphate 4-epimerase, EC 5.1.3.4
   L-Ribulose 5-phosphate <-> D-Xylulose 5-phosphate  (cytosol)
   Genes: WP_055738560.1 or WP_055738672.1

40. Arginine deiminase, EC 3.5.3.6
   L-Arginine + H2O -> L-Citrulline + Ammonium  (cytosol)
   Genes: WP_055741589.1 or WP_055742376.1

41. 6-phospho-beta-glucosidase
   H2O + 6pgg c -> D-Glucose 6-phosphate + D-Glucose  (cytosol)
   Genes: WP_055739716.1 or WP_055742142.1

42. 3,5-cyclic-nucleotide phosphodiesterase
   H2O + Cyclic diguanosine monophosphate -> H+ + 5-Phosphoguanylyl(3->5)guanosine  (cytosol)
   Genes: WP_055738658.1 or WP_055738686.1 or WP_055739527.1 or WP_055740149.1 or WP_055740805.1 or WP_055741570.1 or WP_055741642.1 or WP_055741798.1

43. Cytidine hydrolase, EC 3.2.2.8
   Cytidine + H2O -> Cytosine + D-Ribose  (cytosol)
   Genes: WP_055738248.1

44. Ribokinase, EC 2.7.1.15
   ATP + D-Ribose -> ADP + H+ + Alpha-D-Ribose 5-phosphate  (cytosol)
   Genes: WP_055739831.1

45. Phosphopentomutase, EC 5.4.2, 5.4.2.2, 5.4.2.7
   Alpha-D-Ribose 1-phosphate <-> Alpha-D-Ribose 5-phosphate  (cytosol)
   Genes: WP_055739376.1

46. Ribose 5-phosphate phosphatase
   H2O + Alpha-D-Ribose 5-phosphate -> Phosphate + D-Ribose  (cytosol)
   Genes: WP_055738450.1

47. 2,4-dihydroxyhept-2-ene-1,7-dioic acid aldolase, EC 4.1.2.52
   2,4-Dihydroxyhept-2-enedioate -> Pyruvate + Succinic semialdehyde  (cytosol)

48. Deoxyribokinase, EC 2.7.1.15
   ATP + Deoxyribose -> 2-Deoxy-D-ribose 5-phosphate + ADP + H+  (cytosol)
   Genes: WP_055739831.1

49. Deoxyribose-phosphate aldolase, EC 4.1.2.4
   2-Deoxy-D-ribose 5-phosphate -> Acetaldehyde + Glyceraldehyde 3-phosphate  (cytosol)
   Genes: WP_055739230.1 or WP_055742396.1

50. Aldehyde dehydrogenase (acetaldehyde, NAD), EC 1.2.1.5
   Acetaldehyde + H2O + Nicotinamide adenine dinucleotide -> Acetate + 2 H+ + Nicotinamide adenine dinucleotide - reduced  (cytosol)
   Genes: WP_055739580.1 or WP_055739696.1 or WP_055742512.1

51. Tagatose-bisphosphate aldolase, EC 4.1.2.40
   D-Tagatose 1,6-biphosphate <-> Dihydroxyacetone phosphate + Glyceraldehyde 3-phosphate  (cytosol)
   Genes: WP_055741776.1

52. Alkaline phosphatase, EC 3.1.3.2
   Dihydroxyacetone phosphate + H2O -> Dihydroxyacetone + Phosphate  (cytosol)
   Genes: WP_055738010.1 or WP_055741869.1

53. Phosphopentomutase 2 (deoxyribose), EC 5.4.2.7
   2-Deoxy-D-ribose 1-phosphate <-> 2-Deoxy-D-ribose 5-phosphate  (cytosol)
   Genes: WP_055739376.1

54. Beta-fructofuranosidase, EC 3.2.1.26
   H2O + Sucrose 6-phosphate -> D-Fructose + D-Glucose 6-phosphate  (cytosol)
   Genes: WP_055740015.1

55. Fructose-1-phosphate kinase, EC 2.7.1.56
   ATP + D-Fructose 1-phosphate -> ADP + D-Fructose 1,6-bisphosphate + H+  (cytosol)
   Genes: WP_055740657.1 or WP_055741774.1

56. Fructoselysine 3-epimerase
   Psicoselysine <-> Fructoselysine  (cytosol)
   Genes: WP_055739867.1

57. Fructoselysine Kinase
   ATP + Fructoselysine -> ADP + Fructoselysine Phosphate + H+  (cytosol)
   Genes: WP_055738527.1

58. L-galactonate oxidoreductase, EC 1.1.1.
   L-Galactonate + Nicotinamide adenine dinucleotide -> H+ + Nicotinamide adenine dinucleotide - reduced + D-Tagaturonate  (cytosol)
   Genes: WP_055741132.1

59. Tagaturonate reductase, EC 1.1.1.58
   D-Altronate + Nicotinamide adenine dinucleotide <-> H+ + Nicotinamide adenine dinucleotide - reduced + D-Tagaturonate  (cytosol)
   Genes: WP_055738523.1

60. A-galactosidase (melibiose), EC 3.2.1.22
   H2O + Melibiose -> D-Galactose + D-Glucose  (cytosol)
   Genes: WP_055739991.1 or WP_055741972.1

61. Galactokinase, EC 2.7.1.6
   ATP + D-Galactose <-> ADP + Alpha-D-Galactose 1-phosphate + H+  (cytosol)
   Genes: WP_055738145.1

62. UDPglucose--hexose-1-phosphate uridylyltransferase, EC 2.7.7.12
   Alpha-D-Galactose 1-phosphate + UDPglucose <-> D-Glucose 1-phosphate + UDPgalactose  (cytosol)
   Genes: WP_055738107.1

63. UDPglucose 4-epimerase, EC 5.1.3.2
   UDPglucose <-> UDPgalactose  (cytosol)
   Genes: WP_055738146.1 or WP_055739796.1 or WP_055740102.1 or WP_055740745.1 or WP_055741479.1

64. Galactitol-1-phosphate dehydrogenase, EC 1.1.1.251, 1.1.1.
   Galactitol 1-phosphate + Nicotinamide adenine dinucleotide <-> H+ + Nicotinamide adenine dinucleotide - reduced + D-Tagatose 6-phosphate  (cytosol)
   Genes: WP_055738516.1

65. Phosphofructokinase, EC 2.7.1.56
   ATP + D-Tagatose 6-phosphate -> ADP + H+ + D-Tagatose 1,6-biphosphate  (cytosol)
   Genes: WP_055738626.1 or WP_055739043.1

66. Glucuronate isomerase (D-glucuronate), EC 5.3.1.12
   D-Glucuronate <-> D-Fructuronate  (cytosol)

67. Mannonate oxidoreductase, EC 1.1.1.57
   D-Mannonate + Nicotinamide adenine dinucleotide <-> D-Fructuronate + H+ + Nicotinamide adenine dinucleotide - reduced  (cytosol)

68. Hydroxypyruvate reductase (NADH), EC 1.1.1.81
   H+ + Hydroxypyruvate + Nicotinamide adenine dinucleotide - reduced -> (R)-Glycerate + Nicotinamide adenine dinucleotide  (cytosol)
   Genes: WP_055738279.1 or WP_083489352.1

69. Hydroxypyruvate reductase (NADPH), EC 1.1.1.81
   H+ + Hydroxypyruvate + Nicotinamide adenine dinucleotide phosphate - reduced -> (R)-Glycerate + Nicotinamide adenine dinucleotide phosphate  (cytosol)
   Genes: WP_055738279.1

70. L-idonate 5-dehydrogenase, EC 1.1.1.366
   5-Dehydro-D-gluconate + H+ + Nicotinamide adenine dinucleotide - reduced <-> L-Idonate + Nicotinamide adenine dinucleotide  (cytosol)

71. Ketoinositol reductase
   Myo-Inositol + Nicotinamide adenine dinucleotide phosphate <-> H+ + Nicotinamide adenine dinucleotide phosphate - reduced + 2-Inosose  (cytosol)
   Genes: WP_055738641.1 or WP_055738644.1

72. B-galactosidase, EC 3.2.1.23
   H2O + Lactose -> D-Galactose + D-Glucose  (cytosol)
   Genes: WP_055739876.1

73. B-galactosidase, EC 3.2.1.23
   H2O + Lactose -> D-Galactose + D-Glucose  (periplasm)

74. Lactaldehyde dehydrogenase, EC 1.2.1.22
   H2O + L-Lactaldehyde + Nicotinamide adenine dinucleotide -> 2 H+ + L-Lactate + Nicotinamide adenine dinucleotide - reduced  (cytosol)
   Genes: WP_055739580.1

75. Lacaldehyde reductase (S-propane-1,2-diol forming), EC 1.1.1.77
   H+ + L-Lactaldehyde + Nicotinamide adenine dinucleotide - reduced <-> (S)-Propane-1,2-diol + Nicotinamide adenine dinucleotide  (cytosol)
   Genes: WP_055739696.1 or WP_055740430.1

76. Maltodextrin glucosidase (maltoheptaose), EC 3.2.1.20
   H2O + Maltoheptaose -> D-Glucose + Maltohexaose  (cytosol)
   Genes: WP_055738735.1 or WP_055742355.1

77. Maltodextrin glucosidase (maltohexaose), EC 3.2.1.20
   H2O + Maltohexaose -> D-Glucose + Maltopentaose  (cytosol)
   Genes: WP_055738735.1 or WP_055742355.1

78. Maltodextrin glucosidase (maltopentaose), EC 3.2.1.74
   H2O + Maltopentaose -> D-Glucose + Maltotetraose  (cytosol)
   Genes: WP_055738735.1 or WP_055742355.1

79. Maltodextrin glucosidase (maltotetraose)
   H2O + Maltotetraose -> D-Glucose + Maltotriose  (cytosol)
   Genes: WP_055738735.1 or WP_055742355.1

80. Maltodextrin glucosidase (maltotriose), EC 3.2.1.20
   H2O + Maltotriose -> D-Glucose + Maltose  (cytosol)
   Genes: WP_055738735.1 or WP_055742355.1

81. D-mannonate hydrolyase, EC 4.2.1.8
   D-Mannonate -> 2-Dehydro-3-deoxy-D-gluconate + H2O  (cytosol)
   Genes: WP_055738518.1

82. 2-oxopent-4-enoate hydratase, EC 4.2.1.80
   H2O + 2-Oxopent-4-enoate -> 4-Hydroxy-2-oxopentanoate  (cytosol)

83. 4-hydroxy-2-oxopentanoate aldolase, EC 4.1.3.39
   4-Hydroxy-2-oxopentanoate -> Acetaldehyde + Pyruvate  (cytosol)

84. Phenylacetate-CoA ligase, EC 6.2.1.30
   ATP + Coenzyme A + Phenylacetic acid -> AMP + Phenylacetyl-CoA + Diphosphate  (cytosol)
   Genes: WP_055740977.1

85. Phosphoglycolate phosphatase, EC 3.1.3.18
   2-Phosphoglycolate + H2O -> Glycolate + Phosphate  (cytosol)
   Genes: WP_055738424.1 or WP_055738804.1 or WP_055739677.1 or WP_055741859.1

86. Phosphomannomutase, EC 5.4.2.8
   D-Mannose 1-phosphate <-> D-Mannose 6-phosphate  (cytosol)
   Genes: WP_055740948.1

87. Mannose 6-phosphate phosphatase
   H2O + D-Mannose 6-phosphate -> D-Mannose + Phosphate  (cytosol)
   Genes: WP_055738450.1 or WP_055738921.1

88. Hexokinase (D-mannose:ATP), EC 2.7.1.7
   ATP + D-Mannose -> ADP + H+ + D-Mannose 6-phosphate  (cytosol)

89. Sucrose hydrolyzing enzyme, EC 3.2.1.48
   H2O + Sucrose -> D-Fructose + D-Glucose  (cytosol)
   Genes: WP_055738735.1 or WP_055740015.1

90. L(+)-tartrate dehydratase, EC 4.2.1.32
   L-tartrate -> H2O + Oxaloacetate  (cytosol)

91. Trehalose-6-phosphate hydrolase, EC 3.2.1.93
   H2O + Alpha,alpha'-Trehalose 6-phosphate -> D-Glucose 6-phosphate + D-Glucose  (cytosol)
   Genes: WP_055738688.1

92. Uridine hydrolase, EC 3.2.2.3
   H2O + Uridine -> D-Ribose + Uracil  (cytosol)
   Genes: WP_055738248.1

93. 4-methyl-2-oxopentaoate dehydrogenase (ferredoxin)
   4-Methyl-2-oxopentanoate + Coenzyme A + Ferredoxin (oxidized form 4:2) <-> CO2 + H+ + Isovaleryl-CoA + Ferredoxin (reduced form 4:2)  (cytosol)

94. 3-methyl-2-oxobutanoate dehydrogenase (ferredoxin)
   3-Methyl-2-oxobutanoate + Coenzyme A + Ferredoxin (oxidized form 4:2) <-> CO2 + H+ + Isobutyryl-CoA + Ferredoxin (reduced form 4:2)  (cytosol)

95. 3-methyl-2-oxopentanoate dehydrogenase (ferredoxin)
   (S)-3-Methyl-2-oxopentanoate + Coenzyme A + Ferredoxin (oxidized form 4:2) <-> CO2 + H+ + 2-Methylbutanoyl-CoA + Ferredoxin (reduced form 4:2)  (cytosol)

96. L-xylulokinase, EC 2.7.1.53
   ATP + L-Xylulose -> ADP + H+ + L-Xylulose 5-phosphate  (cytosol)

97. L-xylulose 5-phosphate 3-epimerase, EC 5.1.3.22
   L-Xylulose 5-phosphate -> L-Ribulose 5-phosphate  (cytosol)
   Genes: WP_055738560.1

98. Formyl-CoA Transferase, EC 2.8.3.16
   Formyl-CoA + Oxalate <-> Formate + Oxalyl-CoA  (cytosol)
   Genes: WP_055740953.1

99. Oxalyl-CoA decarboxylase, EC 4.1.1.8
   H+ + Oxalyl-CoA -> CO2 + Formyl-CoA  (cytosol)

100. Glycerol-3-phosphatase, EC 3.1.3.21
   Glycerol 3-phosphate + H2O -> Glycerol + Phosphate  (cytosol)
   Genes: WP_055738450.1

101. Glycerol kinase, EC 2.7.1.30
   ATP + Glycerol -> ADP + Glycerol 3-phosphate + H+  (cytosol)
   Genes: WP_055739717.1

Genes: WP_055738279.1, WP_055738429.1, WP_055739716.1, WP_055741562.1, WP_055742142.1, WP_055741971.1, WP_055741483.1, WP_055738291.1, WP_055739580.1, WP_055739696.1, WP_055742512.1, WP_055738010.1, WP_055741869.1, WP_055741819.1, WP_055738522.1, WP_055742424.1, WP_055738801.1, WP_055740333.1, WP_055738561.1, WP_055741589.1, WP_055742376.1, WP_055738658.1, WP_055738686.1, WP_055739527.1, WP_055740149.1, WP_055740805.1, WP_055741570.1, WP_055741642.1, WP_055741798.1, WP_055738248.1, WP_055738514.1, WP_055739831.1, WP_055739230.1, WP_055742396.1, WP_055738450.1, WP_055740015.1, WP_055740953.1, WP_055740657.1, WP_055741774.1, WP_055739868.1, WP_055739867.1, WP_055738527.1, WP_055738292.1, WP_055738608.1, WP_055740045.1, WP_055741132.1, WP_055738145.1, WP_055739991.1, WP_055741972.1, WP_055738516.1, WP_055739717.1, WP_055738074.1, WP_055738267.1, WP_083489352.1, WP_055738641.1, WP_055738644.1, WP_055739876.1, WP_055740430.1, WP_055741899.1, WP_055738268.1, WP_055742381.1, WP_055738735.1, WP_055742355.1, WP_055739341.1, WP_055739339.1, WP_055739846.1, WP_083489270.1, WP_055738921.1, WP_055738518.1, WP_055740977.1, WP_055738626.1, WP_055739043.1, WP_055738424.1, WP_055738804.1, WP_055739677.1, WP_055741859.1, WP_055737855.1, WP_055740948.1, WP_055739027.1, WP_055742389.1, WP_055739376.1, WP_055741457.1, WP_055738559.1, WP_055738560.1, WP_055738672.1, WP_055738523.1, WP_055741776.1, WP_055738688.1, WP_055738146.1, WP_055739796.1, WP_055740102.1, WP_055740745.1, WP_055741479.1, WP_055738107.1

Subsystem: Alternate Carbon Metabolism